EMBL GEMs Fontibacillus panacisegetis DSM 28129: 4 hydroxyphenylacetate catabolism
Organism: Fontibacillus panacisegetis DSM 28129
6 reactions and 1 gene.
The model file names no subsystems; reactions are grouped by the subsystem or pathway that their identifiers have in BiGG, VMH, KEGG or MetaCyc, so a group may be only a fragment of its pathway.

reaction | equation | compartment | EC | gene rule | PMID
HPA3MO: 4 hydroxyphenylacetate 3 monooxygenase nadh | H+ + NADH + O2 + 4-Hydroxyphenylacetate -> H2O + NAD+ + 3-4-Dihydroxyphenylacetate | cytosol | 1.14.14.9 | - | -
DHPDO: 3 4 dihydroxyphenylacetate 2 3 dioxygenase | O2 + 3-4-Dihydroxyphenylacetate -> H+ + 2-Hydroxy-5-carboxymethylmuconate-Semialdehyde | cytosol | 1.13.11.15 | - | -
CMCMSAD: 4 carboxy 2 hydroxymuconate 6 semialdehyde dehydrogenase | H2O + NAD+ + 2-Hydroxy-5-carboxymethylmuconate-Semialdehyde -> 2 H+ + NADH + 5-Carboxymethyl-2-hydroxymuconate | cytosol | 1.2.1.60 | - | -
OPTCCL: 5 carboxy 2 oxohept 3 enedioate decarboxylation | H+ + 5-Carboxy-2-oxohept-3-enedioate -> CO2 + 2-Hydroxyhepta-2-4-dienedioate | cytosol | - | WP_091230976.1 | -
2HH24DDH: 2hh24dd hydratase | H2O + 2-Hydroxyhepta-2-4-dienedioate -> 4-Hydroxy-2-ketopimelate | cytosol | - | - | -
4H2KPILY: 4h2kpi Lyase | 4-Hydroxy-2-ketopimelate -> Pyruvate + Succinic semialdehyde | cytosol | 4.1.2.52 | - | -